# Lysine biosynthesis - Candidatus Nitrotoga arctica
KEGG pathway narc00300
Organism: Candidatus Nitrotoga arctica (Prokaryotes > Bacteria > Betaproteobacteria > Nitrotoga)
Derived from the reference map by orthology, which does not show that the pathway is active here.
Class: Metabolism > Amino acid metabolism

[Lysine biosynthesis, succinyl-DAP pathway, aspartate => lysine (module M00016, complete in this genome)]
(1) L-Aspartate => 4-Phospho-L-aspartate. ATP + L-Aspartate <=> ADP + 4-Phospho-L-aspartate (R00480, EC 2.7.2.4). Catalysed by aspartate kinase: NTG6680_1145.
(2) 4-Phospho-L-aspartate => L-Aspartate 4-semialdehyde. L-Aspartate 4-semialdehyde + Orthophosphate + NADP+ <=> 4-Phospho-L-aspartate + NADPH + H+ (R02291, EC 1.2.1.11). Catalysed by aspartate-semialdehyde dehydrogenase: usg (NTG6680_0677).
(3) L-Aspartate 4-semialdehyde => (2S,4S)-4-Hydroxy-2,3,4,5-tetrahydrodipicolinate. L-Aspartate 4-semialdehyde + Pyruvate <=> (2S,4S)-4-Hydroxy-2,3,4,5-tetrahydrodipicolinate + H2O (R10147, EC 4.3.3.7). Catalysed by 4-hydroxy-tetrahydrodipicolinate synthase: dapA (NTG6680_2601).
(4) (2S,4S)-4-Hydroxy-2,3,4,5-tetrahydrodipicolinate => 2,3,4,5-Tetrahydrodipicolinate. 2,3,4,5-Tetrahydrodipicolinate + NAD+ + H2O <=> (2S,4S)-4-Hydroxy-2,3,4,5-tetrahydrodipicolinate + NADH + H+ (R04198, EC 1.17.1.8). Catalysed by 4-hydroxy-tetrahydrodipicolinate reductase: NTG6680_0354, dapB (NTG6680_2484). Alternatively: 2,3,4,5-Tetrahydrodipicolinate + NADP+ + H2O <=> (2S,4S)-4-Hydroxy-2,3,4,5-tetrahydrodipicolinate + NADPH + H+ (R04199, EC 1.17.1.8). Catalysed by 4-hydroxy-tetrahydrodipicolinate reductase: NTG6680_0354, dapB.
(5) 2,3,4,5-Tetrahydrodipicolinate => N-Succinyl-2-L-amino-6-oxoheptanedioate. Succinyl-CoA + 2,3,4,5-Tetrahydrodipicolinate + H2O <=> CoA + N-Succinyl-2-L-amino-6-oxoheptanedioate (R04365, EC 2.3.1.117). Catalysed by 2,3,4,5-tetrahydropyridine-2,6-dicarboxylate N-succinyltransferase: dapD (NTG6680_1622).
(6) N-Succinyl-2-L-amino-6-oxoheptanedioate <=> N-Succinyl-LL-2,6-diaminoheptanedioate. N-Succinyl-LL-2,6-diaminoheptanedioate + 2-Oxoglutarate <=> N-Succinyl-2-L-amino-6-oxoheptanedioate + L-Glutamate (R04475, EC 2.6.1.17). Catalysed by acetylornithine/N-succinyldiaminopimelate aminotransferase: argD (NTG6680_2809); N-succinyldiaminopimelate aminotransferase: NTG6680_1623.
(7) N-Succinyl-LL-2,6-diaminoheptanedioate => LL-2,6-Diaminoheptanedioate. N-Succinyl-LL-2,6-diaminoheptanedioate + H2O <=> Succinate + LL-2,6-Diaminoheptanedioate (R02734, EC 3.5.1.18). Catalysed by succinyl-diaminopimelate desuccinylase: dapE (NTG6680_1619).
(8) LL-2,6-Diaminoheptanedioate <=> meso-2,6-Diaminoheptanedioate (R02735, EC 5.1.1.7). Catalysed by diaminopimelate epimerase: dapF (NTG6680_3123).
(9) meso-2,6-Diaminoheptanedioate => L-Lysine. meso-2,6-Diaminoheptanedioate <=> L-Lysine + CO2 (R00451, EC 4.1.1.20). Catalysed by diaminopimelate decarboxylase: lysA (NTG6680_0547).

[Further reactions]
* meso-2,6-Diaminoheptanedioate => UDP-N-acetylmuramoyl-L-alanyl-gamma-D-glutamyl-meso-2,6-diaminopimelate. ATP + UDP-N-acetylmuramoyl-L-alanyl-D-glutamate + meso-2,6-Diaminoheptanedioate <=> ADP + Orthophosphate + UDP-N-acetylmuramoyl-L-alanyl-gamma-D-glutamyl-meso-2,6-diaminopimelate (R02788, EC 6.3.2.13). Catalysed by UDP-N-acetylmuramoyl-L-alanyl-D-glutamate--2,6-diaminopimelate ligase: murE (NTG6680_3058).
* UDP-N-acetylmuramoyl-L-alanyl-gamma-D-glutamyl-meso-2,6-diaminopimelate => UDP-N-acetylmuramoyl-L-alanyl-D-glutamyl-6-carboxy-L-lysyl-D-alanyl-D-alanine. ATP + UDP-N-acetylmuramoyl-L-alanyl-gamma-D-glutamyl-meso-2,6-diaminopimelate + D-Alanyl-D-alanine <=> ADP + Orthophosphate + UDP-N-acetylmuramoyl-L-alanyl-D-glutamyl-6-carboxy-L-lysyl-D-alanyl-D-alanine (R04617, EC 6.3.2.10). Catalysed by UDP-N-acetylmuramoyl-tripeptide--D-alanyl-D-alanine ligase: murF (NTG6680_3059).
* L-Homoserine <=> L-Aspartate 4-semialdehyde. L-Homoserine + NAD+ <=> L-Aspartate 4-semialdehyde + NADH + H+ (R01773, EC 1.1.1.3). Catalysed by homoserine dehydrogenase: hom (NTG6680_0374).
* L-Homoserine <=> L-Aspartate 4-semialdehyde. L-Homoserine + NADP+ <=> L-Aspartate 4-semialdehyde + NADPH + H+ (R01775, EC 1.1.1.3). Catalysed by homoserine dehydrogenase: hom.

[Modules complete in this genome]
* Lysine biosynthesis, succinyl-DAP pathway, aspartate => lysine (M00016)
